Organism: Utricularia gibba
Source: MapMan bin assignment (PLAZA 5.0)

Genes assigned to this bin (1):
- unitig_26.g10224

MapMan bin: Cytoskeleton organisation > microfilament network > actin-membrane compartment interaction > NET-type actin-membrane nexus protein families > actin-binding protein (NET4)
Identifier: 20.2.5.1.4
Parent bin: Cytoskeleton organisation > microfilament network > actin-membrane compartment interaction > NET-type actin-membrane nexus protein families
